Organism: Sorangium cellulosum So ce56, genome GCF_000067165.1 (Myxococcota); 17 of 25 orthologous groups of one pathway present.

- TssA, Type VI secretion system cap component TssA/VasJ/EvfE, contains ImpA_N domain (COG3515): SCE_RS25570 (WP_012237615.1, 562 aa), SCE_RS47775 (WP_012241951.1, 350 aa)
- TssB, Type VI secretion system sheath component TssB/VipA/Hcp2 (COG3516): SCE_RS24870 (WP_012237478.1, 647 aa), SCE_RS25565 (WP_012237614.1, 163 aa), SCE_RS47770 (WP_012241950.1, 168 aa)
- TssC, Type VI secretion system sheath component TssC/VipB (COG3517): SCE_RS06500 (WP_044964166.1, 490 aa), SCE_RS24870 (WP_012237478.1, 647 aa), SCE_RS25560 (WP_012237613.1, 494 aa), SCE_RS47765 (WP_012241949.1, 495 aa)
- TssD, Type VI secretion system tube protein TssD/Hcp (COG3157): SCE_RS25625 (WP_012237626.1, 170 aa), SCE_RS25630 (WP_012237627.1, 161 aa), SCE_RS47760 (WP_012241948.1, 162 aa)
- TssE, Type VI secretion system baseplate component TssE (COG3518): SCE_RS25635 (WP_012237628.1, 139 aa), SCE_RS47755 (WP_012241947.1, 153 aa)
- TssF, Type VI secretion system baseplate component TssF/VasA (COG3519): SCE_RS25640 (WP_012237629.1, 589 aa), SCE_RS47750 (WP_012241946.1, 600 aa)
- TssG, Type VI secretion system baseplate component TssG (COG3520): SCE_RS25645 (WP_012237630.1, 377 aa), SCE_RS47745 (WP_012241945.1, 360 aa)
- TssI, Type VI secretion system spike component VgrG/TssI (COG3501): SCE_RS00550 (WP_012232743.1, 486 aa), SCE_RS06265 (WP_012233837.1, 720 aa), SCE_RS10780 (WP_012234730.1, 190 aa), SCE_RS13835 (WP_012235333.1, 668 aa), SCE_RS15950 (WP_157906703.1, 741 aa), SCE_RS15955 (WP_157906704.1, 757 aa), SCE_RS15960 (WP_012235745.1, 921 aa), SCE_RS21000 (WP_012236717.1, 828 aa), SCE_RS21120 (WP_012236741.1, 731 aa), SCE_RS21125 (WP_012236742.1, 722 aa), SCE_RS21145 (WP_012236746.1, 845 aa), SCE_RS23955 (WP_012237297.1, 1008 aa), SCE_RS23985 (WP_012237303.1, 736 aa), SCE_RS25325 (WP_012237566.1, 811 aa), SCE_RS29115 (WP_012238295.1, 797 aa), SCE_RS34805 (WP_012239392.1, 805 aa), SCE_RS38210 (WP_157907196.1, 734 aa), SCE_RS38215 (WP_012240064.1, 727 aa), SCE_RS38225 (WP_012240066.1, 846 aa), SCE_RS41150 (WP_012240645.1, 719 aa), SCE_RS41700 (WP_012240750.1, 722 aa), SCE_RS42630 (WP_231864539.1, 671 aa), SCE_RS42800 (WP_012240962.1, 725 aa), SCE_RS43130 (WP_012241030.1, 636 aa), SCE_RS43425 (WP_012241086.1, 797 aa), SCE_RS43605 (WP_231864553.1, 472 aa), SCE_RS47705 (WP_012241937.1, 652 aa), SCE_RS47925 (WP_012232742.1, 901 aa), SCE_RS47955 (WP_012232911.1, 885 aa), SCE_RS50005 (WP_012240805.1, 880 aa)
- TssJ, Type VI secretion system outer membrane lipoprotein TssJ/VasD/EvfM/SciN (COG3521): SCE_RS25595 (WP_231864242.1, 220 aa)
- TssK, Type VI secretion system baseplate component TssK/ImpJ/VasE (COG3522): SCE_RS25590 (WP_012237619.1, 453 aa), SCE_RS47790 (WP_012241954.1, 447 aa)
- TssL, Type VI secretion system membrane component TssL/VasF/DotU (COG3455): SCE_RS25585 (WP_012237618.1, 225 aa), SCE_RS39435 (WP_157907223.1, 213 aa), SCE_RS47785 (WP_080599230.1, 266 aa)
- TssM, Type VI secretion system membrane component TssM/ImcF/VasK (COG3523): SCE_RS25580 (WP_012237617.1, 1238 aa), SCE_RS39440 (WP_012240308.1, 364 aa), SCE_RS47780 (WP_012241952.1, 1335 aa), SCE_RS49715 (WP_012239862.1, 970 aa)
- Fha1, Type VI secretion system component, contains N-terminal FHA domain (COG3456): SCE_RS19530 (WP_044965284.1, 710 aa), SCE_RS25610 (WP_012237623.1, 430 aa)
- PAAR, Type VI secretion system tip component, contains N-terminal Pro-Ala-Ala-Arg (PAAR) domain (COG4104): SCE_RS13840 (WP_012235334.1, 118 aa), SCE_RS23980 (WP_012237302.1, 124 aa)
- TagF, Type VI secretion system regulator TagF/ImpM/SciT (COG3913): SCE_RS25575 (WP_012237616.1, 324 aa)
- Tsi6, T6SS-secreted toxin Tsi6 of the Tse6-Tsi6 toxin-antitoxin module (COG6043): SCE_RS56855 (WP_012241958.1, 163 aa)
- TsiV, Type VI secretion system immunity protein TsiV (COG6046): SCE_RS21320 (WP_012236779.1, 333 aa)
Not found in this genome: TssN (COG6047), TssO (COG6048), TagJ (COG4455), TagO (COG6040), Tai4 (COG6045), Tsi6 (COG6042), Tae4 (COG6044), VasL (COG6041)

Pathway or system: Type VI secretion system.
